CDP-diacylglycerol biosynthesis in Lysobacter silvisoli

Class: Phospholipid metabolism. Proteins placed by automatic annotation (unreviewed entries).

Sub-pathway: CDP-diacylglycerol from sn-glycerol 3-phosphate
Step 1 of 3: glycerol-3-phosphate 1-O-acyltransferase (EC 2.3.1.15). Genes: plsB (DX914_15730, A0A371JYS3)
  sn-glycerol 3-phosphate + an acyl-CoA = a 1-acyl-sn-glycero-3-phosphate + CoA [RHEA:15325]
Step 3 of 3: phosphatidate cytidylyltransferase (EC 2.7.7.41). Genes: DX914_07945 (A0A371K583)
  a 1,2-diacyl-sn-glycero-3-phosphate + CTP + H(+) = a CDP-1,2-diacyl-sn-glycerol + diphosphate [RHEA:16229]
